Pathway: Biosynthesis of unsaturated fatty acids - Camelus bactrianus (Bactrian camel)
KEGG pathway cbai01040
Organism: Camelus bactrianus (Bactrian camel) (Eukaryotes > Animals > Mammals > Artiodactyla)
The steps and any description are KEGG's general ones. This genome's genes are matched to them by orthology.
Class: Metabolism > Lipid metabolism

beta-Oxidation, peroxisome, VLCFA (module M00861, complete in this genome)
Step 1: (6Z,9Z,12Z,15Z,18Z,21Z)-Tetracosahexaenoyl-CoA => (2E,6Z,9Z,12Z,15Z,18Z,21Z)-Tetracosaheptaenoyl-CoA. (6Z,9Z,12Z,15Z,18Z,21Z)-Tetracosahexaenoyl-CoA + Oxygen <=> (2E,6Z,9Z,12Z,15Z,18Z,21Z)-Tetracosaheptaenoyl-CoA + Hydrogen peroxide (R07934, EC 1.3.3.6). Catalysed by acyl-CoA oxidase: ACOX1 (105065635), ACOX3 (105072610).
Step 2: (2E,6Z,9Z,12Z,15Z,18Z,21Z)-Tetracosaheptaenoyl-CoA => (3R,6Z,9Z,12Z,15Z,18Z,21Z)-3-Hydroxytetracosahexaenoyl-CoA. (3R,6Z,9Z,12Z,15Z,18Z,21Z)-3-Hydroxytetracosahexaenoyl-CoA <=> (2E,6Z,9Z,12Z,15Z,18Z,21Z)-Tetracosaheptaenoyl-CoA + H2O (R07935, EC 4.2.1.119). Catalysed by (3R)-3-hydroxyacyl-CoA dehydrogenase / 3a,7a,12a-trihydroxy-5b-cholest-24-enoyl-CoA hydratase / enoyl-CoA hydratase 2: HSD17B4 (105082053).
Step 3: (3R,6Z,9Z,12Z,15Z,18Z,21Z)-3-Hydroxytetracosahexaenoyl-CoA => (6Z,9Z,12Z,15Z,18Z,21Z)-3-Oxotetracosahexaenoyl-CoA. (3R,6Z,9Z,12Z,15Z,18Z,21Z)-3-Hydroxytetracosahexaenoyl-CoA + NAD+ <=> (6Z,9Z,12Z,15Z,18Z,21Z)-3-Oxotetracosahexaenoyl-CoA + NADH + H+ (R07936, EC 1.1.1.-). Catalysed by (3R)-3-hydroxyacyl-CoA dehydrogenase / 3a,7a,12a-trihydroxy-5b-cholest-24-enoyl-CoA hydratase / enoyl-CoA hydratase 2: HSD17B4.
Step 4: (6Z,9Z,12Z,15Z,18Z,21Z)-3-Oxotetracosahexaenoyl-CoA => (4Z,7Z,10Z,13Z,16Z,19Z)-Docosahexaenoyl-CoA. (4Z,7Z,10Z,13Z,16Z,19Z)-Docosahexaenoyl-CoA + Acetyl-CoA <=> CoA + (6Z,9Z,12Z,15Z,18Z,21Z)-3-Oxotetracosahexaenoyl-CoA (R07937, EC 2.3.1.16, 2.3.1.176). Catalysed by acetyl-CoA acyltransferase 1: ACAA1 (105061727); sterol carrier protein 2: SCP2 (105066443).
Step 5: New starting compound: (6Z,9Z,12Z,15Z,18Z)-Tetracosapentaenoyl-CoA => (2E,6Z,9Z,12Z,15Z,18Z)-Tetracosahexaenoyl-CoA. (6Z,9Z,12Z,15Z,18Z)-Tetracosapentaenoyl-CoA + Oxygen <=> (2E,6Z,9Z,12Z,15Z,18Z)-Tetracosahexaenoyl-CoA + Hydrogen peroxide (R07950, EC 1.3.3.6). Catalysed by acyl-CoA oxidase: ACOX1, ACOX3.
Step 6: (2E,6Z,9Z,12Z,15Z,18Z)-Tetracosahexaenoyl-CoA => (3R,6Z,9Z,12Z,15Z,18Z)-3-Hydroxytetracosapentaenoyl-CoA. (3R,6Z,9Z,12Z,15Z,18Z)-3-Hydroxytetracosapentaenoyl-CoA <=> (2E,6Z,9Z,12Z,15Z,18Z)-Tetracosahexaenoyl-CoA + H2O (R07951, EC 4.2.1.119). Catalysed by (3R)-3-hydroxyacyl-CoA dehydrogenase / 3a,7a,12a-trihydroxy-5b-cholest-24-enoyl-CoA hydratase / enoyl-CoA hydratase 2: HSD17B4.
Step 7: (3R,6Z,9Z,12Z,15Z,18Z)-3-Hydroxytetracosapentaenoyl-CoA => (6Z,9Z,12Z,15Z,18Z)-3-Oxotetracosapentaenoyl-CoA. (3R,6Z,9Z,12Z,15Z,18Z)-3-Hydroxytetracosapentaenoyl-CoA + NAD+ <=> (6Z,9Z,12Z,15Z,18Z)-3-Oxotetracosapentaenoyl-CoA + NADH + H+ (R07952, EC 1.1.1.-). Catalysed by (3R)-3-hydroxyacyl-CoA dehydrogenase / 3a,7a,12a-trihydroxy-5b-cholest-24-enoyl-CoA hydratase / enoyl-CoA hydratase 2: HSD17B4.
Step 8: (6Z,9Z,12Z,15Z,18Z)-3-Oxotetracosapentaenoyl-CoA => (4Z,7Z,10Z,13Z,16Z)-Docosapentaenoyl-CoA. (4Z,7Z,10Z,13Z,16Z)-Docosapentaenoyl-CoA + Acetyl-CoA <=> CoA + (6Z,9Z,12Z,15Z,18Z)-3-Oxotetracosapentaenoyl-CoA (R07953, EC 2.3.1.16, 2.3.1.176). Catalysed by acetyl-CoA acyltransferase 1: ACAA1; sterol carrier protein 2: SCP2.

Further reactions
  (4Z,7Z,10Z,13Z,16Z,19Z)-Docosahexaenoyl-CoA => (4Z,7Z,10Z,13Z,16Z,19Z)-Docosahexaenoic acid. (4Z,7Z,10Z,13Z,16Z,19Z)-Docosahexaenoyl-CoA + H2O <=> CoA + (4Z,7Z,10Z,13Z,16Z,19Z)-Docosahexaenoic acid (R08180, EC 3.1.2.2). Catalysed by acyl-coenzyme A thioesterase 1/2/4: 105075438, ACOT4 (105075447).
  Palmitoyl-CoA => Hexadecanoic acid. Palmitoyl-CoA + H2O <=> CoA + Hexadecanoic acid (R01274, EC 3.1.2.2). Catalysed by acyl-coenzyme A thioesterase 1/2/4: 105075438, ACOT4; acyl-coenzyme A thioesterase 7: ACOT7 (105071017).
  Palmitoyl-CoA => 3-Oxostearoyl-CoA + CO2 + CoA. Malonyl-CoA + Palmitoyl-CoA <=> 3-Oxostearoyl-CoA + CoA + CO2 (R07758, EC 2.3.1.199). Catalysed by elongation of very long chain fatty acids protein 6: ELOVL6 (105067961).
  3-Oxostearoyl-CoA + NADPH + H+ => NADP+ + 3-Hydroxyoctadecanoyl-CoA. 3-Oxostearoyl-CoA + NADPH + H+ <=> 3-Hydroxyoctadecanoyl-CoA + NADP+ (R07759, EC 1.1.1.330). Catalysed by 17beta-estradiol 17-dehydrogenase / very-long-chain 3-oxoacyl-CoA reductase: 105062508, HSD17B12 (105076771).
  3-Hydroxyoctadecanoyl-CoA => (2E)-Octadecenoyl-CoA. 3-Hydroxyoctadecanoyl-CoA <=> (2E)-Octadecenoyl-CoA + H2O (R07760, EC 4.2.1.134). Catalysed by very-long-chain (3R)-3-hydroxyacyl-CoA dehydratase: HACD4 (105061882), HACD3 (105069291), HACD1 (105078409), HACD2 (105081636).
  NADPH + H+ + (2E)-Octadecenoyl-CoA => Stearoyl-CoA. (2E)-Octadecenoyl-CoA + NADPH + H+ <=> Stearoyl-CoA + NADP+ (R07761, EC 1.3.1.93). Catalysed by very-long-chain enoyl-CoA reductase: TECR (105068292).
  Stearoyl-CoA => Oleoyl-CoA. Stearoyl-CoA + 2 Ferrocytochrome b5 + Oxygen + 2 H+ <=> Oleoyl-CoA + 2 Ferricytochrome b5 + 2 H2O (R02222, EC 1.14.19.1). Catalysed by stearoyl-CoA desaturase (Delta-9 desaturase): SCD5 (105065295), SCD (105081743).
  Oleoyl-CoA => (9Z)-Octadecenoic acid. Oleoyl-CoA + H2O <=> CoA + (9Z)-Octadecenoic acid (R08176, EC 3.1.2.2). Catalysed by acyl-coenzyme A thioesterase 1/2/4: 105075438, ACOT4; acyl-coenzyme A thioesterase 7: ACOT7.
  Linoleoyl-CoA => gamma-Linolenoyl-CoA. Linoleoyl-CoA + 2 Ferrocytochrome b5 + Oxygen + 2 H+ <=> gamma-Linolenoyl-CoA + 2 Ferricytochrome b5 + 2 H2O (R03814, EC 1.14.19.3). Catalysed by acyl-CoA 6-desaturase (Delta-6 desaturase): FADS2 (105070113).
  gamma-Linolenoyl-CoA => (6Z,9Z,12Z)-Octadecatrienoic acid. gamma-Linolenoyl-CoA + H2O <=> CoA + (6Z,9Z,12Z)-Octadecatrienoic acid (R08181, EC 3.1.2.2). Catalysed by acyl-coenzyme A thioesterase 1/2/4: 105075438, ACOT4; acyl-coenzyme A thioesterase 7: ACOT7.
  Linoleoyl-CoA => Linoleate. Linoleoyl-CoA + H2O <=> CoA + Linoleate (R08177, EC 3.1.2.2). Catalysed by acyl-coenzyme A thioesterase 1/2/4: 105075438, ACOT4; acyl-coenzyme A thioesterase 7: ACOT7.
  (9Z,12Z,15Z)-Octadecatrienoyl-CoA => (6Z,9Z,12Z,15Z)-Octadecatetraenoyl-CoA. (9Z,12Z,15Z)-Octadecatrienoyl-CoA + 2 Ferrocytochrome b5 + Oxygen + 2 H+ <=> (6Z,9Z,12Z,15Z)-Octadecatetraenoyl-CoA + 2 Ferricytochrome b5 + 2 H2O (R07933, EC 1.14.19.3). Catalysed by acyl-CoA 6-desaturase (Delta-6 desaturase): FADS2.
  (9Z,12Z,15Z)-Octadecatrienoyl-CoA => (9Z,12Z,15Z)-Octadecatrienoic acid. (9Z,12Z,15Z)-Octadecatrienoyl-CoA + H2O <=> CoA + (9Z,12Z,15Z)-Octadecatrienoic acid (R08178, EC 3.1.2.2). Catalysed by acyl-coenzyme A thioesterase 1/2/4: 105075438, ACOT4; acyl-coenzyme A thioesterase 7: ACOT7.
  Oleoyl-CoA => (6Z,9Z)-Octadecadienoyl-CoA. Oleoyl-CoA + 2 Ferrocytochrome b5 + Oxygen + 2 H+ <=> (6Z,9Z)-Octadecadienoyl-CoA + 2 Ferricytochrome b5 + 2 H2O (R12167, EC 1.14.19.3). Catalysed by acyl-CoA 6-desaturase (Delta-6 desaturase): FADS2.
  Stearoyl-CoA => Octadecanoic acid. Stearoyl-CoA + H2O <=> CoA + Octadecanoic acid (R08174, EC 3.1.2.2). Catalysed by acyl-coenzyme A thioesterase 1/2/4: 105075438, ACOT4; acyl-coenzyme A thioesterase 7: ACOT7.
  Eicosanoyl-CoA => Icosanoic acid. Eicosanoyl-CoA + H2O <=> CoA + Icosanoic acid (R08175, EC 3.1.2.2). Catalysed by acyl-coenzyme A thioesterase 1/2/4: 105075438, ACOT4.
  (9Z,12Z,15Z,18Z,21Z)-Tetracosapentaenoyl-CoA => (6Z,9Z,12Z,15Z,18Z,21Z)-Tetracosahexaenoyl-CoA. (9Z,12Z,15Z,18Z,21Z)-Tetracosapentaenoyl-CoA + 2 Ferrocytochrome b5 + Oxygen + 2 H+ <=> (6Z,9Z,12Z,15Z,18Z,21Z)-Tetracosahexaenoyl-CoA + 2 Ferricytochrome b5 + 2 H2O (R11110, EC 1.14.19.3). Catalysed by acyl-CoA 6-desaturase (Delta-6 desaturase): FADS2.
  (9Z,12Z,15Z,18Z)-Tetracosatetraenoyl-CoA => (6Z,9Z,12Z,15Z,18Z)-Tetracosapentaenoyl-CoA. (9Z,12Z,15Z,18Z)-Tetracosatetraenoyl-CoA + 2 Ferrocytochrome b5 + Oxygen + 2 H+ <=> (6Z,9Z,12Z,15Z,18Z)-Tetracosapentaenoyl-CoA + 2 Ferricytochrome b5 + 2 H2O (R11111, EC 1.14.19.3). Catalysed by acyl-CoA 6-desaturase (Delta-6 desaturase): FADS2.
  Icosenoyl-CoA => (8Z,11Z)-Icosadienoyl-CoA. Icosenoyl-CoA + 2 Ferrocytochrome b5 + Oxygen + 2 H+ <=> (8Z,11Z)-Icosadienoyl-CoA + 2 Ferricytochrome b5 + 2 H2O (R12168, EC 1.14.19.3). Catalysed by acyl-CoA 6-desaturase (Delta-6 desaturase): FADS2.
  (8Z,11Z)-Icosadienoyl-CoA => (5Z,8Z,11Z)-Icosatrienoyl-CoA. (8Z,11Z)-Icosadienoyl-CoA + 2 Ferrocytochrome b5 + Oxygen + 2 H+ <=> (5Z,8Z,11Z)-Icosatrienoyl-CoA + 2 Ferricytochrome b5 + 2 H2O (R12169, EC 1.14.19.44). Catalysed by acyl-CoA (8-3)-desaturase (Delta-5 desaturase): FADS1 (105070110).
  (11Z,14Z,17Z)-Icosatrienoyl-CoA => (8Z,11Z,14Z,17Z)-Icosatetraenoyl-CoA. (11Z,14Z,17Z)-Icosatrienoyl-CoA + 2 Ferrocytochrome b5 + Oxygen + 2 H+ <=> (8Z,11Z,14Z,17Z)-Icosatetraenoyl-CoA + 2 Ferricytochrome b5 + 2 H2O (R12170, EC 1.14.19.3). Catalysed by acyl-CoA 6-desaturase (Delta-6 desaturase): FADS2.
  (8Z,11Z,14Z,17Z)-Icosatetraenoyl-CoA => (5Z,8Z,11Z,14Z,17Z)-Icosapentaenoyl-CoA. (8Z,11Z,14Z,17Z)-Icosatetraenoyl-CoA + 2 Ferrocytochrome b5 + Oxygen + 2 H+ <=> (5Z,8Z,11Z,14Z,17Z)-Icosapentaenoyl-CoA + 2 Ferricytochrome b5 + 2 H2O (R11060, EC 1.14.19.44). Catalysed by acyl-CoA (8-3)-desaturase (Delta-5 desaturase): FADS1.
  (5Z,8Z,11Z,14Z,17Z)-Icosapentaenoyl-CoA => (5Z,8Z,11Z,14Z,17Z)-Icosapentaenoic acid. (5Z,8Z,11Z,14Z,17Z)-Icosapentaenoyl-CoA + H2O <=> CoA + (5Z,8Z,11Z,14Z,17Z)-Icosapentaenoic acid (R08179, EC 3.1.2.2). Catalysed by acyl-coenzyme A thioesterase 1/2/4: 105075438, ACOT4.
  (11Z,14Z)-Icosadienoyl-CoA => 8,11,14-Eicosatrienoyl-CoA. (11Z,14Z)-Icosadienoyl-CoA + 2 Ferrocytochrome b5 + Oxygen + 2 H+ <=> 8,11,14-Eicosatrienoyl-CoA + 2 Ferricytochrome b5 + 2 H2O (R12171, EC 1.14.19.3). Catalysed by acyl-CoA 6-desaturase (Delta-6 desaturase): FADS2.
  8,11,14-Eicosatrienoyl-CoA => Dihomo-gamma-linolenate. 8,11,14-Eicosatrienoyl-CoA + H2O <=> CoA + Dihomo-gamma-linolenate (R08182, EC 3.1.2.2). Catalysed by acyl-coenzyme A thioesterase 1/2/4: 105075438, ACOT4.
  8,11,14-Eicosatrienoyl-CoA => Arachidonyl-CoA. 8,11,14-Eicosatrienoyl-CoA + 2 Ferrocytochrome b5 + Oxygen + 2 H+ <=> Arachidonyl-CoA + 2 Ferricytochrome b5 + 2 H2O (R11059, EC 1.14.19.44). Catalysed by acyl-CoA (8-3)-desaturase (Delta-5 desaturase): FADS1.
  Arachidonyl-CoA => Arachidonate. Arachidonyl-CoA + H2O <=> CoA + Arachidonate (R08183, EC 3.1.2.2). Catalysed by acyl-coenzyme A thioesterase 1/2/4: 105075438, ACOT4.
  Palmitoyl-CoA => Sapienoyl-CoA. Palmitoyl-CoA + 2 Ferrocytochrome b5 + Oxygen + 2 H+ <=> Sapienoyl-CoA + 2 Ferricytochrome b5 + 2 H2O (R12172, EC 1.14.19.3). Catalysed by acyl-CoA 6-desaturase (Delta-6 desaturase): FADS2.
  Palmitoyl-CoA => Palmitoleoyl-CoA. Palmitoyl-CoA + 2 Ferrocytochrome b5 + Oxygen + 2 H+ <=> Palmitoleoyl-CoA + 2 Ferricytochrome b5 + 2 H2O (R12173, EC 1.14.19.1). Catalysed by stearoyl-CoA desaturase (Delta-9 desaturase): SCD5, SCD.

Other genes on the map
  BAAT (105067405): bile acid-CoA:amino acid N-acyltransferase [K00659; EC 2.3.1.65, 3.1.2.27, 3.1.2.2]
  ELOVL2 (105061619): elongation of very long chain fatty acids protein 2 [K10205; EC 2.3.1.199]
  ELOVL5 (105083873): elongation of very long chain fatty acids protein 5 [K10244; EC 2.3.1.199]
  ELOVL1 (105072714): elongation of very long chain fatty acids protein 1 [K10247; EC 2.3.1.199]
  ELOVL3 (105081711): elongation of very long chain fatty acids protein 3 [K10248; EC 2.3.1.199]
  ELOVL4 (105083093): elongation of very long chain fatty acids protein 4 [K10249; EC 2.3.1.199]
  ELOVL7 (105077785): elongation of very long chain fatty acids protein 7 isoform X1 [K10250; EC 2.3.1.199]

Modules complete in this genome
  Fatty acid elongation in endoplasmic reticulum (M00415)
  beta-Oxidation, peroxisome, VLCFA (M00861)
